Phospholipid metabolism in Haloplasma contractile SSD-17B

Class: Lipid metabolism. Proteins placed by automatic annotation (unreviewed entries).

Member: acyl phosphate:glycerol-3-phosphate acyltransferase (EC 2.3.1.275). Genes: plsY (HLPCO_000412, U2EGK5)
  an acyl phosphate + sn-glycerol 3-phosphate = a 1-acyl-sn-glycero-3-phosphate + phosphate [RHEA:34075]
Member: phosphate acyltransferase (EC 2.3.1.274). Genes: plsX (HLPCO_000087, U2EFK3)
  a fatty acyl-[ACP] + phosphate = an acyl phosphate + holo-[ACP] [RHEA:42292]
